One subsystem of 10093 (GEMsforTrophicLevels), a genome-scale metabolic model of Mus pahari: 524 reactions and 75 genes (part 1 of 4).

1. Transport into the Mitochondria (Carnitine)
   ocosatetraenoylcarnitine [cytosol] <=> ocosatetraenoylcarnitine [mitochondria]
   Genes: Slc25a20 [MGP_PahariEiJ_G0015569]

2. Aldehyde Dehydrogenase (Pristanal, NAD)
   H2O + NAD+ + 2(S)-pristanal => 2 H+ + NADH + pristanic acid  (cytosol)
   Genes: LOC110331656 [MGP_PahariEiJ_G0017603]
   Evidence: PMID 11591435, 8528251

3. Fatty-Acid- Coenzyme A Ligase, EC 6.2.1.3
   ATP + CoA + pristanic acid => AMP + PPi + Pristanoyl Coenzyme A  (cytosol)
   Genes: Slc27a2 [MGP_PahariEiJ_G0025684]
   Evidence: PMID 11591435

4. RE3079, EC 1.14.13.30
   ATP + CoA + pristanic acid <=> AMP + PPi + (2R)-pristanoyl-CoA  (cytosol)
   Evidence: PMID 11356164

5. Transport into the Mitochondria (Carnitine)
   eicosanoylcarnitine [cytosol] <=> eicosanoylcarnitine [mitochondria]
   Genes: Slc25a20 [MGP_PahariEiJ_G0015569]

6. C160 Transport into the Mitochondria
   L-palmitoylcarnitine [cytosol] <=> L-palmitoylcarnitine [mitochondria]
   Genes: Slc25a20 [MGP_PahariEiJ_G0015569]
   Evidence: PMID 14598172

7. C161 Transport into the Mitochondria, EC 2.3.1.21
   palmitoleoyl-carnitine [cytosol] <=> palmitoleoyl-carnitine [mitochondria]
   Genes: Slc25a20 [MGP_PahariEiJ_G0015569]

8. C180 Transport into the Mitochondria
   stearoylcarnitine [cytosol] <=> stearoylcarnitine [mitochondria]
   Genes: Slc25a20 [MGP_PahariEiJ_G0015569]
   Evidence: PMID 14598172

9. Arachidonic Acid Transport into the Mitochondria
   arachidonyl-carnitine [cytosol] <=> arachidonyl-carnitine [mitochondria]
   Genes: Slc25a20 [MGP_PahariEiJ_G0015569]
   Evidence: PMID 14598172

10. C226 Transport into the Mitochondria
   docosahexaenoylcarnitine [cytosol] <=> docosahexaenoylcarnitine [mitochondria]
   Evidence: PMID 14598172

11. Transport into the Mitochondria (Carnitine)
   (7Z,10Z,13Z,16Z,19Z)-docosapentaenoylcarnitine [cytosol] <=> (7Z,10Z,13Z,16Z,19Z)-docosapentaenoylcarnitine [mitochondria]
   Genes: Slc25a20 [MGP_PahariEiJ_G0015569]

12. Transport into the Mitochondria (Carnitine), EC 3.5.4.12
   (4Z,7Z,10Z,13Z,16Z)-docosapentaenoylcarnitine [cytosol] <=> (4Z,7Z,10Z,13Z,16Z)-docosapentaenoylcarnitine [mitochondria]
   Genes: Slc25a20 [MGP_PahariEiJ_G0015569]

13. Transport into the Mitochondria (Carnitine)
   eicosatrienoylcarnitine [cytosol] <=> eicosatrienoylcarnitine [mitochondria]
   Genes: Slc25a20 [MGP_PahariEiJ_G0015569]

14. Transport of 2, 6 Dimethylheptanoyl Carnitine, Mitochondrial, EC 2.5.1.1
   2,6-dimethylheptanoyl-carnitine [cytosol] <=> 2,6-dimethylheptanoyl-carnitine [mitochondria]

15. 4, 8 Dimethylnonanoyl Carnitine Transport, Mitochondrial, EC 2.3.1.21
   4,8-dimethylnonanoylcarnitine [cytosol] <=> 4,8-dimethylnonanoylcarnitine [mitochondria]
   Evidence: PMID 9299016, 9819701

16. Transport of 8Z,11Z,14Z,17Z-Eicosatetraenoylcarnitine, Mitochondrial
   (8Z,11Z,14Z,17Z)-eicosatetraenoylcarnitine [cytosol] <=> (8Z,11Z,14Z,17Z)-eicosatetraenoylcarnitine [mitochondria]
   Genes: Slc25a20 [MGP_PahariEiJ_G0015569]

17. Fatty-Acyl-Acp Hydrolase, EC 3.1.2.14
   H2O + Cis-Tetradec-7-Enoyl-[Acyl-Carrier Protein] (N-C14:1) <=> (9E)-tetradecenoic acid + [ACP] + H+  (cytosol)
   Genes: Olah [MGP_PahariEiJ_G0019195]
   Evidence: PMID 9159116

18. Fatty-Acyl-Acp Hydrolase, EC 3.1.2.14
   H2O + Cis-Hexadec-9-Enoyl-[Acyl-Carrier Protein] (N-C16:1) <=> [ACP] + H+ + palmitolate  (cytosol)
   Genes: Olah [MGP_PahariEiJ_G0019195]
   Evidence: PMID 9159116

19. Fatty-Acyl-Acp Hydrolase, EC 3.1.2.14
   H2O + Octadecanoyl-ACP (N-C18:0ACP) <=> [ACP] + H+ + stearate  (cytosol)
   Genes: Olah [MGP_PahariEiJ_G0019195]
   Evidence: PMID 9159116

20. Fatty-Acyl-Acp Hydrolase, EC 3.1.2.14
   H2O + Cis-Octadec-11-Enoyl-[Acyl-Carrier Protein] (N-C18:1) <=> [ACP] + H+ + oleate  (cytosol)
   Genes: Olah [MGP_PahariEiJ_G0019195]
   Evidence: PMID 9159116

21. Fatty-Acyl-Acp Hydrolase, EC 3.1.2.14
   H2O + Linoleic Acid ACP (All Cis) <=> [ACP] + H+ + linoleate  (cytosol)
   Evidence: PMID 9159116

22. Fatty-Acyl-Acp Hydrolase, EC 3.1.2.14
   H2O + Linoelaidic Acid ACP (All Trans) <=> (6Z,9Z)-octadecadienoic acid + [ACP] + H+  (cytosol)
   Evidence: PMID 9159116

23. Fatty-Acyl-Acp Hydrolase, EC 3.1.2.14
   H2O + Octadecynoyl-ACP (N-C18:2ACP) <=> [ACP] + H+ + Octadecadienoate (N-C18:2)  (cytosol)
   Genes: Olah [MGP_PahariEiJ_G0019195]
   Evidence: PMID 9159116

24. Long-Chain-Fatty-Acid---Coa Ligase, EC 6.2.1.3
   ATP + CoA + palmitolate => AMP + PPi + (2E)-hexadecenoyl-CoA  (cytosol)
   Genes: Acsl5 [MGP_PahariEiJ_G0014571] or Acsl6 [MGP_PahariEiJ_G0017491] or Acsbg2 [MGP_PahariEiJ_G0020781] or Acsl1 [MGP_PahariEiJ_G0021500] or Slc27a2 [MGP_PahariEiJ_G0025684] or Acsl3 [MGP_PahariEiJ_G0027550] or Acsl4 [MGP_PahariEiJ_G0032005]
   Evidence: PMID 8584017

25. Carnitine O-Palmitoyltransferase, EC 2.3.1.21
   L-carnitine + (2E)-hexadecenoyl-CoA <=> CoA + hexadecenoylcarnitine(9)  (cytosol)
   Genes: Cpt1c [MGP_PahariEiJ_G0012910] or Cpt1a [MGP_PahariEiJ_G0013962] or Cpt1b [MGP_PahariEiJ_G0020175]

26. C161 Transport into the Mitochondria, EC 2.3.1.21
   hexadecenoylcarnitine(9) [cytosol] <=> hexadecenoylcarnitine(9) [mitochondria]
   Genes: Slc25a20 [MGP_PahariEiJ_G0015569]

27. C161 Transport into the Mitochondria, EC 2.3.1.21
   CoA + hexadecenoylcarnitine(9) <=> (2E)-hexadecenoyl-CoA + L-carnitine  (mitochondria)
   Genes: Cpt2 [MGP_PahariEiJ_G0028591]

28. Beta Oxidation Fatty Acid, EC 4.2.1.74
   (2E)-hexadecenoyl-CoA + 4 CoA + 3 FAD + 4 H2O + 4 NAD+ => 4 acetyl-CoA + 3 FADH2 + 4 H+ + 4 NADH + octanoyl-CoA  (mitochondria)
   Genes: Acads [MGP_PahariEiJ_G0024194] or Acadm [MGP_PahariEiJ_G0027203]

29. Acetyl Coenzyme A C-Acyltransferase, EC 2.3.1.16
   CoA + 3-Oxo-Cis-8-Tetradecenoyl Coenzyme A <=> acetyl-CoA + Cis-6-Dodecenoyl Coenzyme A  (mitochondria)
   Genes: Acaa2 [MGP_PahariEiJ_G0019131] or Hadhb [MGP_PahariEiJ_G0029328] or Hadha [MGP_PahariEiJ_G0029329]
   Evidence: PMID 10407780, 7775433

30. Acyl Coenzyme A Oxidase, EC 1.3.3.6
   O2 + Cis-6-Dodecenoyl Coenzyme A => H2O2 + trans,cis-lauro-2,6-dienoyl-CoA  (mitochondria)
   Genes: Acox1 [MGP_PahariEiJ_G0018563]
   Evidence: PMID 11356164, 7775433

31. Beta Oxidation of Med/Long Chain Fatty Acid, EC 1.3.99.3
   3 CoA + 3 FAD + 3 H2O + 3 NAD+ + octanoyl-CoA => 4 acetyl-CoA + 3 FADH2 + 3 H+ + 3 NADH  (mitochondria)
   Genes: Acads [MGP_PahariEiJ_G0024194] or Acadm [MGP_PahariEiJ_G0027203]
   Evidence: PMID 2565344, 3035565

32. Trans-Oct-2-Enoyl Coenzyme A Reductase, EC 1.3.1.38
   NADP+ + octanoyl-CoA <=> (2E)-octenoyl-CoA + H+ + NADPH  (mitochondria)
   Genes: Pecr [MGP_PahariEiJ_G0027479] or Mecr [MGP_PahariEiJ_G0028886]
   Evidence: PMID 12654921

33. Acyl-CoA Oxidase, EC 1.3.3.6
   octanoyl-CoA + ubiquinone => (2E)-octenoyl-CoA + ubiquinol  (mitochondria)
   Genes: Acox3 [MGP_PahariEiJ_G0016933] or Acox1 [MGP_PahariEiJ_G0018563]
   Evidence: PMID 17603022, 1774065, 3597357, 6240978, 7876265

34. Fatty Acid Beta Oxidation (C8->C6), Mitochondrial
   CoA + FAD + H2O + NAD+ + octanoyl-CoA => acetyl-CoA + FADH2 + H+ + hexanoyl-CoA + NADH  (mitochondria)
   Genes: Echs1 [MGP_PahariEiJ_G0013836] and Acaa2 [MGP_PahariEiJ_G0019131] and Hadh [MGP_PahariEiJ_G0027087] and Acadm [MGP_PahariEiJ_G0027203]
   Evidence: PMID 20195903, 20490924

35. Trans-Hex-2-Enoyl Coenzyme A Reductase, EC 1.3.1.38
   (2E)-hexenoyl-CoA + H+ + NADPH <=> hexanoyl-CoA + NADP+  (mitochondria)
   Genes: Pecr [MGP_PahariEiJ_G0027479] or Mecr [MGP_PahariEiJ_G0028886]
   Evidence: PMID 12654921

36. Acyl-CoA Oxidase, EC 1.3.3.6
   hexanoyl-CoA + ubiquinone => (2E)-hexenoyl-CoA + ubiquinol  (mitochondria)
   Genes: Acox3 [MGP_PahariEiJ_G0016933] or Acox1 [MGP_PahariEiJ_G0018563]
   Evidence: PMID 17603022, 1774065, 3597357, 6240978, 7876265

37. Fatty Acid Beta Oxidation (C6:1->C4:0), Mitochondrial
   (2E)-hexenoyl-CoA + CoA + H2O + NAD+ => acetyl-CoA + butyryl-CoA + H+ + NADH  (mitochondria)
   Genes: Echs1 [MGP_PahariEiJ_G0013836] and Acaa2 [MGP_PahariEiJ_G0019131] and Hadh [MGP_PahariEiJ_G0027087]
   Evidence: PMID 20195903, 20490924

38. Fatty Acid Beta Oxidation (C4->C2), Mitochondrial
   butyryl-CoA + CoA + FAD + H2O + NAD+ => 2 acetyl-CoA + FADH2 + H+ + NADH  (mitochondria)
   Genes: Echs1 [MGP_PahariEiJ_G0013836] and Acaa2 [MGP_PahariEiJ_G0019131] and Acads [MGP_PahariEiJ_G0024194] and Hadh [MGP_PahariEiJ_G0027087]
   Evidence: PMID 20195903, 20490924

39. Fatty Acid Beta Oxidation (C6->C4), Mitochondrial
   CoA + FAD + H2O + hexanoyl-CoA + NAD+ => acetyl-CoA + butyryl-CoA + FADH2 + H+ + NADH  (mitochondria)
   Genes: Echs1 [MGP_PahariEiJ_G0013836] and Acaa2 [MGP_PahariEiJ_G0019131] and Hadh [MGP_PahariEiJ_G0027087] and Acadm [MGP_PahariEiJ_G0027203]
   Evidence: PMID 20195903, 20490924

40. Acyl-Coenzyme A Hydrolase, Mitochondrial
   H2O + hexanoyl-CoA => CoA + H+ + Hexanoate (N-C6:0)  (mitochondria)

41. Trans-Hexadec-2-Enoyl Coenzyme A Reductase, EC 1.3.1.38
   NADP+ + palmitoyl-CoA <=> (2E)-hexadecenoyl-CoA + H+ + NADPH  (mitochondria)
   Genes: Pecr [MGP_PahariEiJ_G0027479] or Mecr [MGP_PahariEiJ_G0028886]
   Evidence: PMID 12654921

42. Transport of Octadecenoyl Coenzyme A into Mitochondrial Matrix, EC 2.3.1.21
   CoA + octadecenoylcarnitine(5) <=> L-carnitine + oleoyl-CoA  (mitochondria)
   Genes: Cpt2 [MGP_PahariEiJ_G0028591]
   Evidence: PMID 1528846, 1988962

43. Carnitine Transferase, EC 2.6.1.1
   (9E)-octadecenoylcarnitine + CoA <=> (2E)-octadecenoyl-CoA + L-carnitine  (mitochondria)
   Genes: Cpt2 [MGP_PahariEiJ_G0028591]

44. Beta Oxidation Fatty Acid, EC 4.2.1.74
   (2E)-octadecenoyl-CoA + 5 CoA + 4 FAD + 5 H2O + 5 NAD+ => 5 acetyl-CoA + 4 FADH2 + 5 H+ + 5 NADH + octanoyl-CoA  (mitochondria)
   Genes: Acads [MGP_PahariEiJ_G0024194] or Acadm [MGP_PahariEiJ_G0027203]

45. Carnitine Transferase
   CoA + hexacosanoylcarnitine <=> L-carnitine + hexacosanoyl-CoA  (mitochondria)
   Genes: Cpt2 [MGP_PahariEiJ_G0028591]

46. Transport into the Mitochondria (Carnitine)
   CoA + tetracosanoylcarnitine <=> L-carnitine + tetracosanoyl-CoA  (mitochondria)
   Genes: Cpt2 [MGP_PahariEiJ_G0028591]

47. Carnitine Transferase
   CoA + Alpha-Linolenyl Carnitine <=> L-carnitine + linolenoyl-CoA  (mitochondria)
   Genes: Cpt2 [MGP_PahariEiJ_G0028591]

48. Carnitine Transferase, EC 2.1.1.28
   CoA + (15Z)-tetracosenoylcarnitine <=> L-carnitine + (15Z)-tetracosenoyl-CoA  (mitochondria)
   Genes: Cpt2 [MGP_PahariEiJ_G0028591]

49. Carnitine Transferase
   CoA + (9Z,12Z,15Z,18Z,21Z)-tetracosapentaenoylcarnitine <=> L-carnitine + (9Z,12Z,15Z,18Z,21Z)-tetracosapentaenoyl-CoA  (mitochondria)
   Genes: Cpt2 [MGP_PahariEiJ_G0028591]

50. Carnitine Transferase
   CoA + (6Z,9Z,12Z,15Z,18Z)-tetracosapentaenoylcarnitine <=> L-carnitine + (6Z,9Z,12Z,15Z,18Z)-tetracosapentaenoyl-CoA  (mitochondria)
   Genes: Cpt2 [MGP_PahariEiJ_G0028591]

51. Carnitine Transferase, EC 3.6.1.15
   CoA + (9Z,12Z,15Z,18Z)-tetracosatetraenoylcarnitine <=> L-carnitine + (9Z,12Z,15Z,18Z)-tetracosatetraenoyl-CoA  (mitochondria)
   Genes: Cpt2 [MGP_PahariEiJ_G0028591]

52. Active Transport
   L-carnitine [mitochondria] + propanoyl-CoA [cytosol] <=> L-carnitine [cytosol] + propanoyl-CoA [mitochondria]
   Evidence: PMID 12133002, 4475632, 5810070

53. Transport of Octadecenoyl Coenzyme A into Mitochondrial Matrix, EC 2.3.1.21
   L-carnitine + oleoyl-CoA <=> CoA + octadecenoylcarnitine(5)  (cytosol)
   Genes: Cpt1c [MGP_PahariEiJ_G0012910] or Cpt1a [MGP_PahariEiJ_G0013962] or Cpt1b [MGP_PahariEiJ_G0020175]
   Evidence: PMID 1988962

54. C181 Transport into the Mitochondria, EC 2.3.1.21
   octadecenoylcarnitine(5) [cytosol] <=> octadecenoylcarnitine(5) [mitochondria]
   Genes: Slc25a20 [MGP_PahariEiJ_G0015569]
   Evidence: PMID 14598172

55. Carnitine Octadecenoyl Transferase
   CoA + octadecenoylcarnitine(5) <=> L-carnitine + oleoyl-CoA  (cytosol)
   Evidence: PMID 21749716

56. Carnitine O-Palmitoyltransferase, EC 2.3.1.21
   (2E)-octadecenoyl-CoA + L-carnitine <=> (9E)-octadecenoylcarnitine + CoA  (cytosol)
   Genes: Cpt1c [MGP_PahariEiJ_G0012910] or Cpt1a [MGP_PahariEiJ_G0013962] or Cpt1b [MGP_PahariEiJ_G0020175]

57. Transport of (9E)-Octadecenoylcarnitine, Mitochondrial, EC 2.3.1.21
   (9E)-octadecenoylcarnitine [cytosol] <=> (9E)-octadecenoylcarnitine [mitochondria]
   Genes: Slc25a20 [MGP_PahariEiJ_G0015569]

58. Carnitine O-Palmitoyltransferase, EC 2.3.1.21
   L-carnitine + linolenoyl-CoA <=> CoA + Alpha-Linolenyl Carnitine  (cytosol)
   Genes: Cpt1c [MGP_PahariEiJ_G0012910] or Cpt1a [MGP_PahariEiJ_G0013962] or Cpt1b [MGP_PahariEiJ_G0020175]

59. Transport into the Mitochondria (Carnitine)
   Alpha-Linolenyl Carnitine [cytosol] <=> Alpha-Linolenyl Carnitine [mitochondria]
   Genes: Slc25a20 [MGP_PahariEiJ_G0015569]

60. Production of Decanoylcarnitine
   decanoyl-CoA + L-carnitine <=> CoA + Decanoyl Carnitine  (cytosol)
   Genes: Cpt1c [MGP_PahariEiJ_G0012910] or Cpt1a [MGP_PahariEiJ_G0013962] or Cpt1b [MGP_PahariEiJ_G0020175]
   Evidence: PMID 18767270, 18075239

61. Transport of Decanoyl Carnitine into Extra Cellular Space
   Decanoyl Carnitine [cytosol] => Decanoyl Carnitine [extracellular]

62. Production of Decenoylcarnitine
   L-carnitine + Decenoyl Coenzyme A <=> CoA + Decenoyl Carnitine  (cytosol)
   Genes: Cpt1c [MGP_PahariEiJ_G0012910] or Cpt1a [MGP_PahariEiJ_G0013962] or Cpt1b [MGP_PahariEiJ_G0020175]
   Evidence: PMID 7551818

63. Transport of Decenoyl Carnitine into Extra Cellular Space
   Decenoyl Carnitine [cytosol] => Decenoyl Carnitine [extracellular]

64. Production of Decadienoylcarnitine
   L-carnitine + Decadienoyl Coenzyme A <=> CoA + Decadienoyl Carnitine  (cytosol)
   Genes: Cpt1c [MGP_PahariEiJ_G0012910] or Cpt1a [MGP_PahariEiJ_G0013962] or Cpt1b [MGP_PahariEiJ_G0020175]
   Evidence: PMID 19578400

65. Transport of Decadienoyl Carnitine into the Extra Cellular Space
   Decadienoyl Carnitine [cytosol] => Decadienoyl Carnitine [extracellular]
   Evidence: PMID 21215187

66. Production of Sebacoylcarnitine
   L-carnitine + Sebacoyl Coenzyme A <=> CoA + Sebacoyl Carnitine  (cytosol)
   Genes: Cpt1c [MGP_PahariEiJ_G0012910] or Cpt1a [MGP_PahariEiJ_G0013962] or Cpt1b [MGP_PahariEiJ_G0020175]
   Evidence: PMID 20173117

67. Transport of Sebacoyl Carnitine into Cytosol
   Sebacoyl Carnitine [peroxisome] <=> Sebacoyl Carnitine [cytosol]
   Genes: Slc25a20 [MGP_PahariEiJ_G0015569]

68. Transport of Sebacoyl Carnitine into Extra Cellular Space
   Sebacoyl Carnitine [cytosol] => Sebacoyl Carnitine [extracellular]
   Evidence: PMID 6959231, 3119938

69. Production of 3-Ohdecanoylcarnitinec
   L-carnitine + (S)-hydroxydecanoyl-CoA <=> CoA + 3-Hydroxydecanoylcarnitine  (cytosol)
   Genes: Cpt1c [MGP_PahariEiJ_G0012910] or Cpt1a [MGP_PahariEiJ_G0013962] or Cpt1b [MGP_PahariEiJ_G0020175]

70. Transport of 3-Hydroxydecanoyl Carnitine into Extra Cellular Space
   3-Hydroxydecanoylcarnitine [cytosol] => 3-Hydroxydecanoylcarnitine [extracellular]

71. Production of Dodecanoylcarnitine
   lauroyl-CoA + L-carnitine <=> CoA + Lauroyl Carnitine  (cytosol)
   Genes: Cpt1c [MGP_PahariEiJ_G0012910] or Cpt1a [MGP_PahariEiJ_G0013962] or Cpt1b [MGP_PahariEiJ_G0020175]
   Evidence: PMID 12828998, 9498103, 3955080

72. Transport of Lauroyl Carnitine into Extra Cellular Space
   Lauroyl Carnitine [cytosol] => Lauroyl Carnitine [extracellular]
   Evidence: PMID 12828998, 9498103

73. Production of Dodecenoylcarnitine
   L-carnitine + (2E)-dodecenoyl-CoA <=> CoA + Dodecenoyl Carnitine  (cytosol)
   Genes: Cpt1c [MGP_PahariEiJ_G0012910] or Cpt1a [MGP_PahariEiJ_G0013962] or Cpt1b [MGP_PahariEiJ_G0020175]
   Evidence: PMID 18678604

74. Transport of Dodecenoyl Carnitine into Extra Cellular Space
   Dodecenoyl Carnitine [cytosol] => Dodecenoyl Carnitine [extracellular]

75. Production of 3-Ohdodecanoylcarnitinec
   L-carnitine + (S)-3-hydroxydodecanoyl-CoA <=> CoA + 3-Hydroxydodecanoylcarnitine  (cytosol)
   Genes: Cpt1c [MGP_PahariEiJ_G0012910] or Cpt1a [MGP_PahariEiJ_G0013962] or Cpt1b [MGP_PahariEiJ_G0020175]

76. Transport of 3-Hydroxydodecanoyl Carnitine into Extra Cellular Space
   3-Hydroxydodecanoylcarnitine [cytosol] => 3-Hydroxydodecanoylcarnitine [extracellular]

77. Production of Myristoylcarnitine
   L-carnitine + myristoyl-CoA <=> CoA + tetradecanoylcarnitine  (cytosol)
   Genes: Cpt1c [MGP_PahariEiJ_G0012910] or Cpt1a [MGP_PahariEiJ_G0013962] or Cpt1b [MGP_PahariEiJ_G0020175]
   Evidence: PMID 19137688, 15653102, 12403251

78. Production of Tetradecenoylcarnitine
   L-carnitine + Tetradecenoyl Coenzyme A <=> CoA + Tetradecenoyl Carnitine  (cytosol)
   Genes: Cpt1c [MGP_PahariEiJ_G0012910] or Cpt1a [MGP_PahariEiJ_G0013962] or Cpt1b [MGP_PahariEiJ_G0020175]
   Evidence: PMID 19327992, 18670371, 15466478, 11433098

79. Transport of Tetradecenoyl Carnitine into Extra Cellular Space
   Tetradecenoyl Carnitine [cytosol] => Tetradecenoyl Carnitine [extracellular]

80. Production of 3-Hydroxytetradecenoyl Carnitine
   L-carnitine + 3-Hydroxy Tetradecenoyl-7 Coenzyme A <=> CoA + 3-Hydroxy Tetradecenoyl-7-Carnitine  (cytosol)
   Genes: Cpt1c [MGP_PahariEiJ_G0012910] or Cpt1a [MGP_PahariEiJ_G0013962] or Cpt1b [MGP_PahariEiJ_G0020175]
   Evidence: PMID 21281499

81. Excretion of 3-Hydroxy Tetradecenoyl-7-Carnitine
   3-Hydroxy Tetradecenoyl-7-Carnitine [cytosol] => 3-Hydroxy Tetradecenoyl-7-Carnitine [extracellular]
   Evidence: PMID 21281499

82. Production of Tetradecadienoylcarnitine
   L-carnitine + Tetradecadienoyl Coenzyme A <=> CoA + Tetradecadienoyl Carnitine  (cytosol)
   Genes: Cpt1c [MGP_PahariEiJ_G0012910] or Cpt1a [MGP_PahariEiJ_G0013962] or Cpt1b [MGP_PahariEiJ_G0020175]
   Evidence: PMID 11433098

83. Transport of Tetradecadienoyl Carnitine into Extra Cellular Space
   Tetradecadienoyl Carnitine [cytosol] => Tetradecadienoyl Carnitine [extracellular]

84. Production of 3-Hydroxytetradeca Dienoyl Carnitine
   L-carnitine + 3-Hydroxy Trans5,8Tetradecadienoyl Coenzyme A <=> CoA + 3-Hydroxy Trans5,8Tetradecadienoyl Carnitine  (cytosol)
   Genes: Cpt1c [MGP_PahariEiJ_G0012910] or Cpt1a [MGP_PahariEiJ_G0013962] or Cpt1b [MGP_PahariEiJ_G0020175]
   Evidence: PMID 21281499

85. Excretion of 3-Hydroxy Trans5,8Tetradecadienoyl Carnitine
   3-Hydroxy Trans5,8Tetradecadienoyl Carnitine [cytosol] => 3-Hydroxy Trans5,8Tetradecadienoyl Carnitine [extracellular]
   Evidence: PMID 21281499

86. Production of 3-Hydroxytetradecanoylcarnitine
   L-carnitine + (S)-3-hydroxytetradecanoyl-CoA <=> CoA + 3-Hydroxy-Tetradecanoyl Carnitine  (cytosol)
   Genes: Cpt1c [MGP_PahariEiJ_G0012910] or Cpt1a [MGP_PahariEiJ_G0013962] or Cpt1b [MGP_PahariEiJ_G0020175]

87. Transport of 3-Hydroxy-Tetradecanoyl Carnitine into Extra Cellular Space
   3-Hydroxy-Tetradecanoyl Carnitine [cytosol] => 3-Hydroxy-Tetradecanoyl Carnitine [extracellular]
   Evidence: PMID 20583174

88. Production of 3-Hydroxyhexadecenoylcarnitine
   L-carnitine + 3-Hydroxyhexadecenoyl Coenzyme A <=> CoA + 3-Hydroxyhexadecenoylcarnitine  (cytosol)
   Genes: Cpt1c [MGP_PahariEiJ_G0012910] or Cpt1a [MGP_PahariEiJ_G0013962] or Cpt1b [MGP_PahariEiJ_G0020175]

89. Transport of 3-Hydroxyhexadecenoyl Carnitine into Extra Cellular Space
   3-Hydroxyhexadecenoylcarnitine [cytosol] => 3-Hydroxyhexadecenoylcarnitine [extracellular]

90. Production of 3-Hydroxy Hexadecadienoyl Carnitine
   L-carnitine + 3-Hydroxy Trans7,10-Hexadecadienoyl Coenzyme A <=> CoA + 3-Hydroxy Trans7,10-Hexadecadienoyl Carnitine  (cytosol)
   Genes: Cpt1c [MGP_PahariEiJ_G0012910] or Cpt1a [MGP_PahariEiJ_G0013962] or Cpt1b [MGP_PahariEiJ_G0020175]
   Evidence: PMID 21281499

91. Excretion of 3-Hydroxy Trans7,10-Hexadecadienoyl Carnitine
   3-Hydroxy Trans7,10-Hexadecadienoyl Carnitine [cytosol] => 3-Hydroxy Trans7,10-Hexadecadienoyl Carnitine [extracellular]
   Evidence: PMID 21281499

92. Production of Hexadecanedioylcarnitine
   L-carnitine + Hexadecanedioyl Coenzyme A <=> CoA + Hexadecanedioic Acid Mono-L-Carnitine Ester  (cytosol)
   Genes: Cpt1c [MGP_PahariEiJ_G0012910] or Cpt1a [MGP_PahariEiJ_G0013962] or Cpt1b [MGP_PahariEiJ_G0020175]
   Evidence: PMID 20173117

93. Transport of Hexadecanedioic Acid Mono-L-Carnitine Ester into Extra Cellular Space
   Hexadecanedioic Acid Mono-L-Carnitine Ester [cytosol] => Hexadecanedioic Acid Mono-L-Carnitine Ester [extracellular]

94. Production of 3-Hydroxyhexadecanoylcarnitinec
   L-carnitine + 3-Hydroxyhexadecanoyl Coenzyme A <=> CoA + 3-Hydroxyhexadecanoylcarnitine  (cytosol)
   Genes: Cpt1c [MGP_PahariEiJ_G0012910] or Cpt1a [MGP_PahariEiJ_G0013962] or Cpt1b [MGP_PahariEiJ_G0020175]

95. Transport of 3-Hydroxyhexadecanoyl Carnitine into Extra Cellular Space
   3-Hydroxyhexadecanoylcarnitine [cytosol] => 3-Hydroxyhexadecanoylcarnitine [extracellular]

96. Production of 3-Hydroxyoctadecenoylcarnitinec
   L-carnitine + 3-Hydroxyoctadecenoyl Coenzyme A <=> CoA + 3-Hydroxy-Octadecenoyl Carnitine  (cytosol)
   Genes: Cpt1c [MGP_PahariEiJ_G0012910] or Cpt1a [MGP_PahariEiJ_G0013962] or Cpt1b [MGP_PahariEiJ_G0020175]

97. Transport of 3-Hydroxy-Octadecenoyl Carnitine into Extra Cellular Space
   3-Hydroxy-Octadecenoyl Carnitine [cytosol] => 3-Hydroxy-Octadecenoyl Carnitine [extracellular]

98. Production of 3-Hydroxyoctadecadienoylcarnitine
   L-carnitine + 3-Hydroxyoctadecadienoyl Coenzyme A <=> CoA + 3-Hydroxyoctadecadienoylcarnitine  (cytosol)
   Genes: Cpt1c [MGP_PahariEiJ_G0012910] or Cpt1a [MGP_PahariEiJ_G0013962] or Cpt1b [MGP_PahariEiJ_G0020175]

99. Transport of 3-Hydroxyoctadecadienoyl Carnitine into Extra Cellular Space
   3-Hydroxyoctadecadienoylcarnitine [cytosol] => 3-Hydroxyoctadecadienoylcarnitine [extracellular]

100. Production of 3-Hydroxyoctadecanoylcarnitine
   L-carnitine + (S)-3-Hydroxyoctadecanoyl Coenzyme A <=> CoA + 3-Hydroxyoctadecanoyl Carnitine  (cytosol)
   Genes: Cpt1c [MGP_PahariEiJ_G0012910] or Cpt1a [MGP_PahariEiJ_G0013962] or Cpt1b [MGP_PahariEiJ_G0020175]
   Evidence: PMID 7977144

101. Transport of 3-Hydroxyoctadecanoyl Carnitine into Extra Cellular Space
   3-Hydroxyoctadecanoyl Carnitine [cytosol] => 3-Hydroxyoctadecanoyl Carnitine [extracellular]

102. Production of 3-Hydroxybytyryl Carnitinec
   L-carnitine + (R)-3-hydroxybutanoyl-CoA <=> CoA + 3-Hydroxy Butyryl Carnitine  (cytosol)
   Genes: Cpt1c [MGP_PahariEiJ_G0012910] or Cpt1a [MGP_PahariEiJ_G0013962] or Cpt1b [MGP_PahariEiJ_G0020175]
   Evidence: PMID 17442642

103. Transport of 3-Hydroxy Butyryl Carnitine into Extra Cellular Space
   3-Hydroxy Butyryl Carnitine [cytosol] => 3-Hydroxy Butyryl Carnitine [extracellular]
   Evidence: PMID 20157782, 11489939

104. Production of Isovalerylcarnitine
   L-carnitine + isovaleryl-CoA <=> CoA + Isovaleryl Carnitine  (cytosol)
   Genes: Cpt1c [MGP_PahariEiJ_G0012910] or Cpt1a [MGP_PahariEiJ_G0013962] or Cpt1b [MGP_PahariEiJ_G0020175]
   Evidence: PMID 20807522, 20591710

105. Transport of Isovaleryl Carnitine into the Extra Cellular Space
   Isovaleryl Carnitine [cytosol] => Isovaleryl Carnitine [extracellular]

106. Production of Tiglylcarnitine
   L-carnitine + tiglyl-CoA <=> CoA + Tiglyl Carnitine  (cytosol)
   Genes: Cpt1c [MGP_PahariEiJ_G0012910] or Cpt1a [MGP_PahariEiJ_G0013962] or Cpt1b [MGP_PahariEiJ_G0020175]
   Evidence: PMID 8930414, 14518824

107. Transport of Tiglyl Carnitine into the Extra Cellular Fluid
   Tiglyl Carnitine [cytosol] => Tiglyl Carnitine [extracellular]
   Evidence: PMID 20157782

108. Production of Hexanoylcarnitine
   hexanoyl-CoA + L-carnitine <=> CoA + Hexanoyl Carnitine  (cytosol)
   Genes: Cpt1c [MGP_PahariEiJ_G0012910] or Cpt1a [MGP_PahariEiJ_G0013962] or Cpt1b [MGP_PahariEiJ_G0020175]
   Evidence: PMID 8214594, 8496747, 8491807

109. Transport of Hexanoyl Carnitine into the Extra Cellular Fluid
   Hexanoyl Carnitine [cytosol] => Hexanoyl Carnitine [extracellular]

110. Production of Adipoylcarnitine
   L-carnitine + Adipoyl Coenzyme A <=> CoA + Adipoyl Carnitine  (cytosol)
   Genes: Cpt1c [MGP_PahariEiJ_G0012910] or Cpt1a [MGP_PahariEiJ_G0013962] or Cpt1b [MGP_PahariEiJ_G0020175]

111. Transport of Adipoyl Carnitine into Cytosol
   Adipoyl Carnitine [peroxisome] <=> Adipoyl Carnitine [cytosol]
   Genes: Slc25a20 [MGP_PahariEiJ_G0015569]

112. Transport of Adipoyl Carnitine into the Extra Cellular Fluid
   Adipoyl Carnitine [cytosol] => Adipoyl Carnitine [extracellular]

113. Production of Ocetenoylcarnitine
   L-carnitine + Octenoyl Coenzyme A <=> CoA + Octenoyl Carnitine  (cytosol)
   Genes: Cpt1c [MGP_PahariEiJ_G0012910] or Cpt1a [MGP_PahariEiJ_G0013962] or Cpt1b [MGP_PahariEiJ_G0020175]

114. Transport of Octenoyl Carnitine into the Extra Cellular Space
   Octenoyl Carnitine [cytosol] => Octenoyl Carnitine [extracellular]

115. Production of Suberylcarnitine
   L-carnitine + Suberyl Coenzyme A <=> CoA + Suberyl Carnitine  (cytosol)
   Genes: Cpt1c [MGP_PahariEiJ_G0012910] or Cpt1a [MGP_PahariEiJ_G0013962] or Cpt1b [MGP_PahariEiJ_G0020175]

116. Transport of Suberyl Carnitine into the Extra Cellular Space
   Suberyl Carnitine [cytosol] => Suberyl Carnitine [extracellular]
   Evidence: PMID 6959231

117. Transport of Suberyl Carnitine into Cytosol
   Suberyl Carnitine [peroxisome] <=> Suberyl Carnitine [cytosol]
   Genes: Slc25a20 [MGP_PahariEiJ_G0015569]

118. Formation of Dodecanedioyl Carnitine
   L-carnitine + Dodecanedioyl Coenzyme A <=> CoA + Dodecanedioyl Carnitine  (cytosol)
   Genes: Cpt1c [MGP_PahariEiJ_G0012910] or Cpt1a [MGP_PahariEiJ_G0013962] or Cpt1b [MGP_PahariEiJ_G0020175]

119. Excretion of Dodecanedioyl Carnitine
   Dodecanedioyl Carnitine [cytosol] => Dodecanedioyl Carnitine [extracellular]

120. Transport of Dodecanedioyl Carnitine into Cytosol
   Dodecanedioyl Carnitine [peroxisome] <=> Dodecanedioyl Carnitine [cytosol]
   Genes: Slc25a20 [MGP_PahariEiJ_G0015569]

121. Malonylcoa->Malonylcarnitine
   L-carnitine + malonyl-CoA <=> CoA + Malonyl Carnitine  (cytosol)
   Genes: Cpt1c [MGP_PahariEiJ_G0012910] or Cpt1a [MGP_PahariEiJ_G0013962] or Cpt1b [MGP_PahariEiJ_G0020175]
   Evidence: PMID 12651823, 18192268

122. Transport of Malonyl Carnitine into Extra Cellular Space
   Malonyl Carnitine [cytosol] => Malonyl Carnitine [extracellular]

123. Succ->C4Dcc
   L-carnitine + succinyl-CoA <=> CoA + Succinyl Carnitine  (cytosol)
   Genes: Cpt1c [MGP_PahariEiJ_G0012910] or Cpt1a [MGP_PahariEiJ_G0013962] or Cpt1b [MGP_PahariEiJ_G0020175]
   Evidence: PMID 15060085

124. Transport of Succinyl Carnitine into Cytosol
   Succinyl Carnitine [peroxisome] <=> Succinyl Carnitine [cytosol]
   Genes: Slc25a20 [MGP_PahariEiJ_G0015569]

125. Transport of Succinyl Carnitine into the Extra Cellular Space
   Succinyl Carnitine [cytosol] => Succinyl Carnitine [extracellular]

126. Production of Glutaryl Carnitine
   H+ + L-carnitine + glutaryl-CoA <=> CoA + Glutaryl Carnitine  (cytosol)
   Genes: Cpt1c [MGP_PahariEiJ_G0012910] or Cpt1a [MGP_PahariEiJ_G0013962] or Cpt1b [MGP_PahariEiJ_G0020175]
   Evidence: PMID 16602100

127. Transport of Glutaryl Carnitine into the Extra Cellular Fluid
   Glutaryl Carnitine [cytosol] => Glutaryl Carnitine [extracellular]

128. (3-Hydroxyisovalerylcoa->3-Hydroxyisovalerylcarnitine)
   L-carnitine + 3-Hydroxyisovaleryl Coenzyme A <=> CoA + 3-Hydroxy-Isovaleryl Carnitine  (cytosol)
   Genes: Cpt1c [MGP_PahariEiJ_G0012910] or Cpt1a [MGP_PahariEiJ_G0013962] or Cpt1b [MGP_PahariEiJ_G0020175]

129. Transport of 3-Hydroxy-Isovaleryl Carnitine into Extra Cellular Space
   3-Hydroxy-Isovaleryl Carnitine [cytosol] => 3-Hydroxy-Isovaleryl Carnitine [extracellular]

130. Transport of 11-Octadecenoyl Carnitine into the Mitochondrial Matrix
   L-carnitine + 11-Octadecenoyl Coenzyme A <=> CoA + 11-Octadecenoyl Carnitine  (cytosol)
   Genes: Cpt1c [MGP_PahariEiJ_G0012910] or Cpt1a [MGP_PahariEiJ_G0013962] or Cpt1b [MGP_PahariEiJ_G0020175]

131. Transport of 11-Octadecenoyl Carnitine into the Mitochondrial Matrix
   11-Octadecenoyl Carnitine [cytosol] <=> 11-Octadecenoyl Carnitine [mitochondria]
   Genes: Slc25a20 [MGP_PahariEiJ_G0015569]

132. Transport of 11-Octadecenoyl Carnitine into the Mitochondrial Matrix
   CoA + 11-Octadecenoyl Carnitine <=> L-carnitine + 11-Octadecenoyl Coenzyme A  (mitochondria)
   Genes: Cpt2 [MGP_PahariEiJ_G0028591]

133. Transport of Octadecenoyl Coenzyme A into Mitochondrial Matrix
   CoA + Octadecenoyl Carnitine (Hypothetical, Position Of Double Bond Unknown) <=> L-carnitine + Octadecenoyl Coenzyme A  (mitochondria)
   Genes: Cpt2 [MGP_PahariEiJ_G0028591]

134. Fatty Acid Beta Oxidation (C18:1->C18:1Oh), Mitochondrial
   FAD + H2O + Octadecenoyl Coenzyme A => FADH2 + 3-Hydroxyoctadecenoyl Coenzyme A  (mitochondria)
   Genes: Acadvl [MGP_PahariEiJ_G0017745] and Hadha [MGP_PahariEiJ_G0029329]
   Evidence: PMID 9510849

135. Transport of 3-Hydroxyoctadecenoylcoa from Mitochondria into the Cytosol
   3-Hydroxyoctadecenoyl Coenzyme A [mitochondria] <=> 3-Hydroxyoctadecenoyl Coenzyme A [cytosol]
   Genes: Dbi [MGP_PahariEiJ_G0027756]
   Evidence: PMID 20511713, 11859412, 16908521, 8001684

136. Beta Oxidation Fatty Acid, EC 4.2.1.74
   5 CoA + 4 FAD + 5 H2O + 5 NAD+ + 11-Octadecenoyl Coenzyme A => 5 acetyl-CoA + 4 FADH2 + 5 H+ + 5 NADH + octanoyl-CoA  (mitochondria)
   Genes: Acads [MGP_PahariEiJ_G0024194] or Acadm [MGP_PahariEiJ_G0027203]

137. Fatty Acid Beta Oxidation (C18:1->C16:1), Mitochondrial
   CoA + FAD + H2O + NAD+ + 11-Octadecenoyl Coenzyme A => acetyl-CoA + FADH2 + H+ + NADH + palmitoleoyl-CoA  (mitochondria)
   Genes: Acadvl [MGP_PahariEiJ_G0017745] and Hadhb [MGP_PahariEiJ_G0029328] and Hadha [MGP_PahariEiJ_G0029329]
   Evidence: PMID 20195903, 20490924

138. Beta Oxidation Fatty Acid, EC 4.2.1.74
   4 CoA + 3 FAD + 4 H2O + 4 NAD+ + palmitoleoyl-CoA => 4 acetyl-CoA + 3 FADH2 + 4 H+ + 4 NADH + octanoyl-CoA  (mitochondria)
   Genes: Acads [MGP_PahariEiJ_G0024194] or Acadm [MGP_PahariEiJ_G0027203]

139. Fatty Acid Beta Oxidation (C16:1->C14:1), Mitochondrial
   CoA + FAD + H2O + NAD+ + palmitoleoyl-CoA => acetyl-CoA + FADH2 + H+ + NADH + 7-Tetradecenoyl Coenzyme A  (mitochondria)
   Genes: Acadvl [MGP_PahariEiJ_G0017745] and Hadhb [MGP_PahariEiJ_G0029328] and Hadha [MGP_PahariEiJ_G0029329]
   Evidence: PMID 20195903, 20490924

140. Fatty Acid Beta Oxidation (C14:1->C12:1), Mitochondrial
   CoA + FAD + H2O + NAD+ + 7-Tetradecenoyl Coenzyme A => acetyl-CoA + FADH2 + H+ + NADH + 5-Dodecenoyl Coenzyme A  (mitochondria)
   Genes: Acadvl [MGP_PahariEiJ_G0017745] and Hadhb [MGP_PahariEiJ_G0029328] and Hadha [MGP_PahariEiJ_G0029329]
   Evidence: PMID 20195903, 20490924

141. Fatty Acid Beta Oxidation (C12:1->C10:1), Mitochondrial
   CoA + FAD + H2O + NAD+ + 5-Dodecenoyl Coenzyme A => acetyl-CoA + FADH2 + H+ + NADH + trans-3-decenoyl-CoA  (mitochondria)
   Genes: Echs1 [MGP_PahariEiJ_G0013836] and Acaa2 [MGP_PahariEiJ_G0019131] and Hadh [MGP_PahariEiJ_G0027087] and Acadm [MGP_PahariEiJ_G0027203]
   Evidence: PMID 20195903, 20490924

142. Fatty Acid Beta Oxidation (C14:1->C14:1Oh), Mitochondrial
   FAD + H2O + 7-Tetradecenoyl Coenzyme A => FADH2 + 3-Hydroxy Tetradecenoyl-7 Coenzyme A  (mitochondria)
   Genes: Acadvl [MGP_PahariEiJ_G0017745] and Hadha [MGP_PahariEiJ_G0029329]
   Evidence: PMID 21281499

143. Transport of 3-Hydroxytetradecenoyl Coenzyme A from Mitochondria into Cytosol
   3-Hydroxy Tetradecenoyl-7 Coenzyme A [mitochondria] <=> 3-Hydroxy Tetradecenoyl-7 Coenzyme A [cytosol]
   Genes: Dbi [MGP_PahariEiJ_G0027756]
   Evidence: PMID 20511713, 11859412, 16908521, 8001684

144. Production of 3-Hydroxyhexadecenoylcoa
   FAD + H2O + palmitoleoyl-CoA => FADH2 + 3-Hydroxyhexadecenoyl Coenzyme A  (mitochondria)
   Genes: Acadvl [MGP_PahariEiJ_G0017745] and Hadha [MGP_PahariEiJ_G0029329]
   Evidence: PMID 9510849

145. Transport of 3-Hydroxyhexadecenoylcoa from Mitochondria into the Cytosol
   3-Hydroxyhexadecenoyl Coenzyme A [mitochondria] <=> 3-Hydroxyhexadecenoyl Coenzyme A [cytosol]
   Genes: Dbi [MGP_PahariEiJ_G0027756]
   Evidence: PMID 20511713, 11859412, 16908521, 8001684

146. Transport of Octadecenoyl Coenzyme A into Mitochondrial Matrix
   L-carnitine + Octadecenoyl Coenzyme A <=> CoA + Octadecenoyl Carnitine (Hypothetical, Position Of Double Bond Unknown)  (cytosol)
   Genes: Cpt1c [MGP_PahariEiJ_G0012910] or Cpt1a [MGP_PahariEiJ_G0013962] or Cpt1b [MGP_PahariEiJ_G0020175]

147. Transport of Octadecenoyl Coenzyme A into Mitochondrial Matrix
   Octadecenoyl Carnitine (Hypothetical, Position Of Double Bond Unknown) [cytosol] <=> Octadecenoyl Carnitine (Hypothetical, Position Of Double Bond Unknown) [mitochondria]
   Genes: Slc25a20 [MGP_PahariEiJ_G0015569]

148. Beta Oxidation of Fatty Acid, EC 4.2.1.74
   5 CoA + 2 FAD + 5 H2O + linolenoyl-CoA + 5 NAD+ => 5 acetyl-CoA + 2 FADH2 + 5 H+ + 5 NADH + octanoyl-CoA  (mitochondria)
   Genes: Acads [MGP_PahariEiJ_G0024194] or Acadm [MGP_PahariEiJ_G0027203]

149. Fatty Acid Beta Oxidation (C18:3->C16:3), Mitochondrial
   CoA + FAD + H2O + linolenoyl-CoA + NAD+ => acetyl-CoA + FADH2 + H+ + NADH + 7,10,13-Hexadecatrienoyl Coenzyme A  (mitochondria)
   Genes: Acadvl [MGP_PahariEiJ_G0017745] and Hadhb [MGP_PahariEiJ_G0029328] and Hadha [MGP_PahariEiJ_G0029329]
   Evidence: PMID 20195903, 20490924

150. Fatty Acid Beta Oxidation (C16:3->C14:3), Mitochondrial
   CoA + FAD + H2O + NAD+ + 7,10,13-Hexadecatrienoyl Coenzyme A => acetyl-CoA + FADH2 + H+ + NADH + 5,8,11-Tetradecatrienoyl Coenzyme A  (mitochondria)
   Genes: Acadvl [MGP_PahariEiJ_G0017745] and Hadhb [MGP_PahariEiJ_G0029328] and Hadha [MGP_PahariEiJ_G0029329]
   Evidence: PMID 20195903, 20490924

151. Fatty Acid Beta Oxidation (C14:3->C12:3), Mitochondrial
   CoA + FAD + H2O + NAD+ + 5,8,11-Tetradecatrienoyl Coenzyme A => acetyl-CoA + FADH2 + H+ + NADH + 3,6,9-Dodecatrienoyl Coenzyme A  (mitochondria)
   Genes: Acadvl [MGP_PahariEiJ_G0017745] and Hadhb [MGP_PahariEiJ_G0029328] and Hadha [MGP_PahariEiJ_G0029329]
   Evidence: PMID 20195903, 20490924

152. Isomerization (C12:3), Mitochondrial
   3,6,9-Dodecatrienoyl Coenzyme A => 2,6,9-Dodecatrienoyl Coenzyme A  (mitochondria)
   Genes: Eci1 [MGP_PahariEiJ_G0023499]

153. Fatty Acid Beta Oxidation (C12:3->C10:2), Mitochondrial
   CoA + H2O + NAD+ + 2,6,9-Dodecatrienoyl Coenzyme A => acetyl-CoA + H+ + NADH + 4,7-Decadienoyl Coenzyme A  (mitochondria)
   Genes: Echs1 [MGP_PahariEiJ_G0013836] and Acaa2 [MGP_PahariEiJ_G0019131] and Hadh [MGP_PahariEiJ_G0027087]
   Evidence: PMID 20195903, 20490924

Subsystem: Fatty acid oxidation